Organism: Xiphophorus maculatus. Proteins placed by automatic annotation (unreviewed entries).

Sub-pathway: myo-inositol from D-glucose 6-phosphate
Step 1 of 2: inositol-3-phosphate synthase (EC 5.5.1.4). Genes: ENSXMAG00000010138.2 (M4A6R8)
  D-glucose 6-phosphate = 1D-myo-inositol 3-phosphate [RHEA:10716]
Step 2 of 2: inositol-phosphate phosphatase (EC 3.1.3.25). Genes: ENSXMAG00000028456.1 (A0A3B5PPT4)
  a myo-inositol phosphate + H2O = myo-inositol + phosphate [RHEA:24056]
Step 2 of 2: inositol-phosphate phosphatase (EC 3.1.3.25); D-galactose 1-phosphate phosphatase (EC 3.1.3.94). Genes: ENSXMAG00000030027.1 (A0A3B5Q0F6)
  a myo-inositol phosphate + H2O = myo-inositol + phosphate [RHEA:24056]
  1D-myo-inositol 3-phosphate + H2O = myo-inositol + phosphate [RHEA:30739]
  1D-myo-inositol 5-phosphate + H2O = myo-inositol + phosphate [RHEA:44156]
  alpha-D-galactose 1-phosphate + H2O = D-galactose + phosphate [RHEA:29315]
  1D-myo-inositol 4-phosphate + H2O = myo-inositol + phosphate [RHEA:30735]
  glycerol 2-phosphate + H2O = glycerol + phosphate [RHEA:13105]
  1D-myo-inositol 2-phosphate + H2O = myo-inositol + phosphate [RHEA:44152]
  adenosine 2'-phosphate + H2O = adenosine + phosphate [RHEA:37343]
  1D-myo-inositol 6-phosphate + H2O = myo-inositol + phosphate [RHEA:44160]
  alpha-D-glucose 1-phosphate + H2O = D-glucose + phosphate [RHEA:19933]
  1D-myo-inositol 1-phosphate + H2O = myo-inositol + phosphate [RHEA:27670]
  scyllo-inositol 1-phosphate + H2O = scyllo-inositol + phosphate [RHEA:82131]
  beta-D-fructose 1-phosphate + H2O = D-fructose + phosphate [RHEA:35603]
  D-glucose 6-phosphate + H2O = D-glucose + phosphate [RHEA:16689]
Step 2 of 2: inositol-phosphate phosphatase (EC 3.1.3.25); D-galactose 1-phosphate phosphatase (EC 3.1.3.94). Genes: ENSXMAG00000011958.2 (M4ABZ0)
  a myo-inositol phosphate + H2O = myo-inositol + phosphate [RHEA:24056]
  adenosine 2'-phosphate + H2O = adenosine + phosphate [RHEA:37343]
  1D-myo-inositol 4-phosphate + H2O = myo-inositol + phosphate [RHEA:30735]
  1D-myo-inositol 1-phosphate + H2O = myo-inositol + phosphate [RHEA:27670]
  1D-myo-inositol 6-phosphate + H2O = myo-inositol + phosphate [RHEA:44160]
  1D-myo-inositol 3-phosphate + H2O = myo-inositol + phosphate [RHEA:30739]
  glycerol 2-phosphate + H2O = glycerol + phosphate [RHEA:13105]
  1D-myo-inositol 2-phosphate + H2O = myo-inositol + phosphate [RHEA:44152]
  alpha-D-glucose 1-phosphate + H2O = D-glucose + phosphate [RHEA:19933]
  alpha-D-galactose 1-phosphate + H2O = D-galactose + phosphate [RHEA:29315]
  1D-myo-inositol 5-phosphate + H2O = myo-inositol + phosphate [RHEA:44156]
  D-glucose 6-phosphate + H2O = D-glucose + phosphate [RHEA:16689]
  scyllo-inositol 1-phosphate + H2O = scyllo-inositol + phosphate [RHEA:82131]
  beta-D-fructose 1-phosphate + H2O = D-fructose + phosphate [RHEA:35603]
Step 2 of 2: inositol-phosphate phosphatase (EC 3.1.3.25); D-galactose 1-phosphate phosphatase (EC 3.1.3.94). Genes: ENSXMAG00000011958.2 (A0A3B5QBV7)
  a myo-inositol phosphate + H2O = myo-inositol + phosphate [RHEA:24056]
  1D-myo-inositol 2-phosphate + H2O = myo-inositol + phosphate [RHEA:44152]
  1D-myo-inositol 3-phosphate + H2O = myo-inositol + phosphate [RHEA:30739]
  glycerol 2-phosphate + H2O = glycerol + phosphate [RHEA:13105]
  alpha-D-glucose 1-phosphate + H2O = D-glucose + phosphate [RHEA:19933]
  alpha-D-galactose 1-phosphate + H2O = D-galactose + phosphate [RHEA:29315]
  1D-myo-inositol 1-phosphate + H2O = myo-inositol + phosphate [RHEA:27670]
  1D-myo-inositol 4-phosphate + H2O = myo-inositol + phosphate [RHEA:30735]
  1D-myo-inositol 6-phosphate + H2O = myo-inositol + phosphate [RHEA:44160]
  adenosine 2'-phosphate + H2O = adenosine + phosphate [RHEA:37343]
  1D-myo-inositol 5-phosphate + H2O = myo-inositol + phosphate [RHEA:44156]
  D-glucose 6-phosphate + H2O = D-glucose + phosphate [RHEA:16689]
  scyllo-inositol 1-phosphate + H2O = scyllo-inositol + phosphate [RHEA:82131]
  beta-D-fructose 1-phosphate + H2O = D-fructose + phosphate [RHEA:35603]
Step 2 of 2: inositol-phosphate phosphatase (EC 3.1.3.25); D-galactose 1-phosphate phosphatase (EC 3.1.3.94). Genes: ENSXMAG00000030027.1 (A0A3B5RAB7)
  a myo-inositol phosphate + H2O = myo-inositol + phosphate [RHEA:24056]
  1D-myo-inositol 5-phosphate + H2O = myo-inositol + phosphate [RHEA:44156]
  1D-myo-inositol 3-phosphate + H2O = myo-inositol + phosphate [RHEA:30739]
  alpha-D-galactose 1-phosphate + H2O = D-galactose + phosphate [RHEA:29315]
  1D-myo-inositol 1-phosphate + H2O = myo-inositol + phosphate [RHEA:27670]
  1D-myo-inositol 4-phosphate + H2O = myo-inositol + phosphate [RHEA:30735]
  1D-myo-inositol 6-phosphate + H2O = myo-inositol + phosphate [RHEA:44160]
  glycerol 2-phosphate + H2O = glycerol + phosphate [RHEA:13105]
  alpha-D-glucose 1-phosphate + H2O = D-glucose + phosphate [RHEA:19933]
  adenosine 2'-phosphate + H2O = adenosine + phosphate [RHEA:37343]
  1D-myo-inositol 2-phosphate + H2O = myo-inositol + phosphate [RHEA:44152]
  scyllo-inositol 1-phosphate + H2O = scyllo-inositol + phosphate [RHEA:82131]
  D-glucose 6-phosphate + H2O = D-glucose + phosphate [RHEA:16689]
  beta-D-fructose 1-phosphate + H2O = D-fructose + phosphate [RHEA:35603]

Pathway: myo-inositol biosynthesis (polyol metabolism) in Xiphophorus maculatus.
